Roseitalea-porphyridii (paromita98/RECONSTRUCTION-OF-GENOME-SCALE-METABOLIC-MODEL): sucrose biosynthesis III
Organism: Roseitalea porphyridii
4 reactions and 1 gene.

- D-glucose-6-phosphate <-> D-fructose-6-phosphate in the cytosol. D-glucose-6-phosphate aldose-ketose-isomerase (EC 5.3.1.9), encoded by NZ_CP036532_1_778267_776726. KEGG R00771; MetaNetX MNXR106678.
- beta-D-Glucose 6-phosphate <-> D-fructose-6-phosphate in the cytosol. beta-D-Glucose 6-phosphate ketol-isomerase (EC 5.3.1.9), encoded by NZ_CP036532_1_778267_776726.
- D-glucose-6-phosphate <-> beta-D-Glucose 6-phosphate in the cytosol. alpha-D-Glucose 6-phosphate ketol-isomerase (EC 5.3.1.9), encoded by NZ_CP036532_1_778267_776726.
- 6-O-phosphonato-alpha-D-glucopyranose <-> 6-O-phosphonato-beta-D-fructofuranose in the cytosol. alpha-D-Glucose 6-phosphate ketol-isomerase (EC 5.3.1.9), encoded by NZ_CP036532_1_778267_776726.